NAD metabolism in Lachnospiraceae nov ERR2221187
Subsystem of AGORA2 Lachnospiraceae nov ERR2221187, a genome-scale metabolic model of Lachnospiraceae nov ERR2221187, version 2.01. It holds 13 reactions and 9 genes.
Reactions are grouped by the subsystem they have in other AGORA2 strains.

1. L-aspartate oxidase (ASPO1), EC 1.4.3.16
   L-aspartate + Water + O2 -> Hydrogen peroxide + Ammonium + Oxaloacetate  (cytoplasm)
   Genes: ERR2221187.contigs.RAST.CDS.2392

2. L-aspartate oxidase (ASPO5), EC 1.4.3.16
   L-aspartate + Fumarate -> proton + Iminoaspartate + Succinate  (cytoplasm)

3. quinolinate synthase (QULNS), EC 4.1.99.-
   Dihydroxyacetone phosphate + Iminoaspartate -> 2 Water + hydrogenphosphate + quinolinate(2-)  (cytoplasm)
   Genes: ERR2221187.contigs.RAST.CDS.2393

4. Nicotinate-Nucleotide Diphosphorylase (Carboxylating) (NNDPR), EC 2.4.2.19
   2 proton + 5-Phospho-alpha-D-ribose 1-diphosphate + quinolinate(2-) -> Carbon dioxide + Nicotinate D-ribonucleotide + Diphosphate  (cytoplasm)
   Genes: ERR2221187.contigs.RAST.CDS.2391

5. Nicotinate-Nucleotide Adenylyltransferase (NNATr), EC 2.7.7.1, 2.7.7.18
   ATP + proton + Nicotinate D-ribonucleotide -> Deamino-NAD+ + Diphosphate  (cytoplasm)
   Genes: ERR2221187.contigs.RAST.CDS.2270

6. NAD synthase (nh3) (NADS1), EC 6.3.1.5, 6.3.5.1
   ATP + Deamino-NAD+ + Ammonium -> AMP + proton + Nicotinamide adenine dinucleotide + Diphosphate  (cytoplasm)
   Genes: ERR2221187.contigs.RAST.CDS.1335

7. NAD Synthase (Glutamine-Hydrolysing) (NADS2), EC 6.3.5.1
   ATP + Deamino-NAD+ + L-glutamine + Water -> AMP + L-glutamate + proton + Nicotinamide adenine dinucleotide + Diphosphate  (cytoplasm)
   Genes: ERR2221187.contigs.RAST.CDS.1335

8. Nicotinate-nucleotide dimethylbenzimidazole phosphoribosyltransferase (NNDMBRT), EC 2.4.2.21
   5,6-Dimethylbenzimidazole + Nicotinate D-ribonucleotide -> N1-(5-Phospho-alpha-D-ribosyl)-5,6-dimethylbenzimidazole + proton + Nicotinate  (cytoplasm)
   Genes: ERR2221187.contigs.RAST.CDS.1804

9. NAPRTase (NAPRT), EC 2.4.2.11
   proton + Nicotinate + 5-Phospho-alpha-D-ribose 1-diphosphate -> Nicotinate D-ribonucleotide + Diphosphate  (cytoplasm)
   Genes: ERR2221187.contigs.RAST.CDS.826

10. L-aspartate oxidase (ASPO6), EC 1.4.3.16
   L-aspartate + O2 -> Hydrogen peroxide + proton + Iminoaspartate  (cytoplasm)
   Genes: ERR2221187.contigs.RAST.CDS.2392

11. NAD Kinase (NADK), EC 2.7.1.23
   ATP + Nicotinamide adenine dinucleotide -> ADP + proton + Nicotinamide adenine dinucleotide phosphate  (cytoplasm)
   Genes: ERR2221187.contigs.RAST.CDS.2322

12. NAD kinase (dTTP) (NADK2), EC 2.7.1.23
   dTTP + Nicotinamide adenine dinucleotide -> dTDP + proton + Nicotinamide adenine dinucleotide phosphate  (cytoplasm)
   Genes: ERR2221187.contigs.RAST.CDS.2322

13. nicotinamidase (NNAM), EC 3.5.1.19
   Water + Nicotinamide -> Nicotinate + Ammonium  (cytoplasm)
   Genes: ERR2221187.contigs.RAST.CDS.1917

Genes: ERR2221187.contigs.RAST.CDS.2392, ERR2221187.contigs.RAST.CDS.2322, ERR2221187.contigs.RAST.CDS.1335, ERR2221187.contigs.RAST.CDS.826, ERR2221187.contigs.RAST.CDS.1917, ERR2221187.contigs.RAST.CDS.2270, ERR2221187.contigs.RAST.CDS.1804, ERR2221187.contigs.RAST.CDS.2391, ERR2221187.contigs.RAST.CDS.2393